MapMan bin: Coenzyme metabolism > chlorophyll metabolism > chlorophyll biosynthesis > protochlorophyllide oxidoreductase (POR) activities > light-dependent POR
Species: Sorghum bicolor
Database: MapMan bin assignment (PLAZA 5.0)
Identifier: 7.13.1.4.1
Parent bin: Coenzyme metabolism > chlorophyll metabolism > chlorophyll biosynthesis > protochlorophyllide oxidoreductase (POR) activities

Genes assigned to this bin (2):
- LOC8076468 (protochlorophyllide reductase)
- LOC8065810 (protochlorophyllide reductase B, chloroplastic)
